Organism: Allium sativum
Source: MapMan bin assignment (PLAZA 5.0)

Genes assigned to this bin (10):
Asa7G07028, Asa2G03157, Asa4G04718, Asa5G04897, Asa8G01026, Asa6G06332, Asa1G03485, Asa0G03536, Asa7G00850, Asa7G02295

MapMan bin: RNA processing > organelle machinery > RNA modification > C-to-U RNA editing > PPR-type RNA editing factor activities > RNA editing factor (POCO)
Identifier: 16.11.3.3.4.20
Parent bin: RNA processing > organelle machinery > RNA modification > C-to-U RNA editing > PPR-type RNA editing factor activities
